Organism: Cardiobacterium valvarum. Proteins placed by automatic annotation (unreviewed entries).

Sub-pathway: phosphatidylglycerol from CDP-diacylglycerol
Step 2 of 2: phosphatidylglycerophosphatase (EC 3.1.3.27). Genes: pgpA (NCTC13294_02250, A0A381EDP7)
  a 1,2-diacyl-sn-glycero-3-phospho-(1'-sn-glycero-3'-phosphate) + H2O = a 1,2-diacyl-sn-glycero-3-phospho-(1'-sn-glycerol) + phosphate [RHEA:33751]

Pathway: phosphatidylglycerol biosynthesis (phospholipid metabolism) in Cardiobacterium valvarum.
